Protein translocation > chloroplast > thylakoid membrane SRP insertion system > TIC-to-SRP handover factor (LTD)
Arabidopsis thaliana, MapMan bin assignment (MapMan store resource 532)

Identifier: 23.1.7.1
Parent bin: Protein translocation > chloroplast > thylakoid membrane SRP insertion system

Genes assigned to this bin (1):
- GDC1 (Ankyrin repeat family protein)
